A KEGG organism pathway
Organism: Halomonas litopenaei (Prokaryotes > Bacteria > other Gammaproteobacteria > Halomonas)
Derived from the reference map by orthology, which does not show that the pathway is active here.
Only part of this genome's gene assignments is listed here.

Reactions
  Formamide => Ammonia. Formamide + H2O <=> Formate + Ammonia (R00524, EC 3.5.1.49). Catalysed by formamidase: fmdA (ACS8MR_18615).
  3-Cyano-L-alanine => gamma-Glutamyl-beta-cyanoalanine. 3-Cyano-L-alanine + L-Glutamate <=> gamma-Glutamyl-beta-cyanoalanine + H2O (R03970, EC 2.3.2.2). Catalysed by gamma-glutamyltranspeptidase / glutathione hydrolase: ggt (ACS8MR_05990).
  3-Aminopropiononitrile => gamma-Glutamyl-beta-aminopropiononitrile. 3-Aminopropiononitrile + L-Glutamate <=> gamma-Glutamyl-beta-aminopropiononitrile + H2O (R03971, EC 2.3.2.2). Catalysed by gamma-glutamyltranspeptidase / glutathione hydrolase: ggt.

The pathway described above: Cyanoamino acid metabolism - Halomonas litopenaei
KEGG pathway hlb00460
Class: Metabolism > Metabolism of other amino acids
